D-galactose degradation IV in Minicystis rosea
Subsystem of Minicystis-rosea (paromita98/RECONSTRUCTION-OF-GENOME-SCALE-METABOLIC-MODEL), a genome-scale metabolic model of Minicystis rosea. It holds 26 reactions and 7 genes.

- NAD + Glycerol ⇌ H+ + NADH + D-Glyceraldehyde in the cytosol. Glycerol:NAD+ oxidoreductase (EC 1.1.1.21, 1.1.1.139), encoded by NZ_CP016211_1_14617709_14618524 or NZ_CP016211_1_3667514_3666414. KEGG R01036; MetaNetX MNXR95709.
- NADP + Glycerol ⇌ H+ + NADPH + D-Glyceraldehyde in the cytosol. Glycerol:NADP+ oxidoreductase (EC 1.1.1.2), encoded by NZ_CP016211_1_14617709_14618524 or NZ_CP016211_1_14746167_14745130 or NZ_CP016211_1_1735056_1736078 or NZ_CP016211_1_7099218_7100222 or NZ_CP016211_1_7223406_7222429. KEGG R01041; MetaNetX MNXR95711.
- NADP + Xylitol ⇌ H+ + NADPH + Xylose in the cytosol. Xylitol:NADP+ oxidoreductase (EC 1.1.1.21, 1.1.1.139), encoded by NZ_CP016211_1_14617709_14618524. KEGG R01431; MetaNetX MNXR105261.
- NAD + L-Lyxitol ⇌ H+ + NADH + L-Arabinose in the cytosol. L-Arabitol:NAD+ 1-oxidoreductase (EC 1.1.1.21, 1.1.1.139), encoded by NZ_CP016211_1_14617709_14618524. KEGG R01758; MetaNetX MNXR107157.
- NADP + L-Lyxitol ⇌ H+ + NADPH + L-Arabinose in the cytosol. L-Arabitol:NADP+ 1-oxidoreductase (EC 1.1.1.21, 1.1.1.139), encoded by NZ_CP016211_1_14617709_14618524. KEGG R01759; MetaNetX MNXR107158.
- NADP + Sorbitol ⇌ H+ + D-Glucose + NADPH in the cytosol. D-Glucitol:NADP+ 1-oxidoreductase (EC 1.1.1.21, 1.1.1.139), encoded by NZ_CP016211_1_14617709_14618524.
- NADP + 1,2-Propanediol ⇌ H+ + NADPH + Lactaldehyde in the cytosol. Propane-1,2-diol:NAD+ 1-oxidoreductase (EC 1.1.1.55), encoded by NZ_CP016211_1_14617709_14618524 or NZ_CP016211_1_14746167_14745130 or NZ_CP016211_1_1735056_1736078 or NZ_CP016211_1_7099218_7100222 or NZ_CP016211_1_7223463_7222432. KEGG R02259, R02577; MetaNetX MNXR107414.
- NAD + Lactaldehyde ⇌ H+ + NADH + 2-Oxopropanal in the cytosol. Lactaldehyde:NAD+ 1-oxidoreductase (EC 1.1.1.21, 1.1.1.139), encoded by NZ_CP016211_1_14617709_14618524. KEGG R02531, R10715; MetaNetX MNXR95715.
- NAD + D-Lactaldehyde ⇌ H+ + NADH + 2-Oxopropanal in the cytosol. (R)-Lactaldehyde:NAD+ oxidoreductase (EC 1.1.1.21, 1.1.1.139), no gene assigned. KEGG R02527; MetaNetX MNXR101008.
- NAD + L-Lactaldehyde ⇌ H+ + NADH + 2-Oxopropanal in the cytosol. Lactaldehyde:NAD+ 1-oxidoreductase (EC 1.1.1.21, 1.1.1.139), encoded by NZ_CP016211_1_14617709_14618524.
- NAD + Alditol ⇌ H+ + NADH + Aldose in the cytosol. Alditol:NAD+ 1-oxidoreductase (EC 1.1.1.21, 1.1.1.139), encoded by NZ_CP016211_1_14617709_14618524. KEGG R02819; MetaNetX MNXR107749.
- NADP + Alditol ⇌ H+ + NADPH + Aldose in the cytosol. Alditol:NADP+ 1-oxidoreductase (EC 1.1.1.21, 1.1.1.139), encoded by NZ_CP016211_1_14617709_14618524. KEGG R02820; MetaNetX MNXR107750.
- H+ + NADH + Galactose ⇌ NAD + Dulcose in the cytosol. galactitol:NAD+ 1-oxidoreductase (EC 1.1.1.21, 1.1.1.139), encoded by NZ_CP016211_1_14617709_14618524. KEGG R01093; MetaNetX MNXR106821.
- H+ + NADPH + Galactose ⇌ NADP + Dulcose in the cytosol. galactitol:NADP+ 1-oxidoreductase (EC 1.1.1.21, 1.1.1.139), encoded by NZ_CP016211_1_14617709_14618524. KEGG R01095; MetaNetX MNXR100003.
- H+ + NADH + beta D-Galactose ⇌ NAD + Dulcose in the cytosol. galactitol:NAD+ 1-oxidoreductase (EC 1.1.1.21, 1.1.1.139), encoded by NZ_CP016211_1_14617709_14618524.
- H+ + NADH + alpha-D-Galactose ⇌ NAD + Dulcose in the cytosol. galactitol:NAD+ 1-oxidoreductase (EC 1.1.1.21, 1.1.1.139), encoded by NZ_CP016211_1_14617709_14618524.
- H+ + NADPH + beta D-Galactose ⇌ NADP + Dulcose in the cytosol. galactitol:NADP+ 1-oxidoreductase (EC 1.1.1.21, 1.1.1.139), encoded by NZ_CP016211_1_14617709_14618524.
- H+ + NADPH + alpha-D-Galactose ⇌ NADP + Dulcose in the cytosol. galactitol:NADP+ 1-oxidoreductase (EC 1.1.1.21, 1.1.1.139), encoded by NZ_CP016211_1_14617709_14618524.
- NADP + Xylitol ⇌ H+ + NADPH + alpha-D-Xylose in the cytosol. xylitol:NADP+ oxidoreductase (EC 1.1.1.21, 1.1.1.139), encoded by NZ_CP016211_1_14617709_14618524.
- NADP + Xylitol ⇌ H+ + NADPH + beta-D-Xylose in the cytosol. xylitol:NADP+ oxidoreductase (EC 1.1.1.21, 1.1.1.139), encoded by NZ_CP016211_1_14617709_14618524.
- NAD + L-Lyxitol ⇌ H+ + NADH + beta-L-Arabinose in the cytosol. L-Arabitol:NAD+ 1-oxidoreductase (EC 1.1.1.21, 1.1.1.139), encoded by NZ_CP016211_1_14617709_14618524.
- NADP + L-Lyxitol ⇌ H+ + NADPH + beta-L-Arabinose in the cytosol. L-Arabitol:NADP+ 1-oxidoreductase (EC 1.1.1.21, 1.1.1.139), encoded by NZ_CP016211_1_14617709_14618524.
- NAD + L-Lyxitol ⇌ H+ + NADH + alpha-L-Arabinose in the cytosol. L-Arabitol:NAD+ 1-oxidoreductase (EC 1.1.1.21, 1.1.1.139), encoded by NZ_CP016211_1_14617709_14618524.
- NADP + L-Lyxitol ⇌ H+ + NADPH + alpha-L-Arabinose in the cytosol. L-Arabitol:NADP+ 1-oxidoreductase (EC 1.1.1.21, 1.1.1.139), encoded by NZ_CP016211_1_14617709_14618524.
- NADP + (2S)-propane-1,2-diol ⇌ H+ + NADPH + L-Lactaldehyde in the cytosol. Propane-1,2-diol:NAD+ 1-oxidoreductase (EC 1.1.1.55), encoded by NZ_CP016211_1_14617709_14618524 or NZ_CP016211_1_14746167_14745130 or NZ_CP016211_1_1735056_1736078 or NZ_CP016211_1_7099218_7100222 or NZ_CP016211_1_7223463_7222432.
- NADP + (R)-1,2-Propanediol ⇌ H+ + NADPH + D-Lactaldehyde in the cytosol. Propane-1,2-diol:NAD+ 1-oxidoreductase (EC 1.1.1.21, 1.1.1.139), encoded by NZ_CP016211_1_14617709_14618524.